UDP-D-apiose biosynthesis

Organism: Ananas comosus
Source: Plant Reactome R-ACO-5654894; GO: UDP-D-apiose biosynthetic process (GO:0033352)

Inferred computationally, by protein orthology, from the curated rice pathway; names of forms and residue numbers follow that pathway's proteins.

Parent pathway: Carbohydrate metabolism

Steps:

1. UDP-?-D-glucuronate [cytosol]->UDP-alpha-D-apiose [cytosol]
Equation: UDP-?-D-glucuronate + H+ → UDP-alpha-D-apiose + CO2
Compartment: cytosol
Catalysed by: Aco019068.1.path1, catalytic activity
Where:
  UDP-?-D-glucuronate = UDP-alpha-D-glucuronate(3-)

Members (1): Aco019068.1.path1